Glycolysis / Gluconeogenesis in Hymenobacter radioresistens
Subsystem of KBase model GCF_000801315.1, a genome-scale metabolic model of Hymenobacter radioresistens. It holds 18 reactions and 22 genes.
The model file names no subsystems; reactions are grouped by the subsystem or pathway that their identifiers have in BiGG, VMH, KEGG or MetaCyc, so a group may be only a fragment of its pathway.

reaction | equation | compartment | EC | gene rule | PMID
ATP:oxaloacetate carboxy-lyase (transphosphorylating;phosphoenolpyruvate-forming) | ATP + Oxaloacetate -> ADP + CO2 + Phosphoenolpyruvate | cytosol | 4.1.1.49 | PK28_RS10840 | -
ATP:pyruvate 2-O-phosphotransferase | ATP + Pyruvate <-> ADP + Phosphoenolpyruvate + H+ | cytosol | 2.7.1.40 | PK28_RS05555 | -
2-phospho-D-glycerate hydro-lyase (phosphoenolpyruvate-forming) | 2-Phospho-D-glycerate <-> H2O + Phosphoenolpyruvate | cytosol | 4.2.1.11 | PK28_RS15470 | -
D-Glyceraldehyde-3-phosphate:NAD+ oxidoreductase(phosphorylating) | NAD + Phosphate + Glyceraldehyde3-phosphate <-> NADH + H+ + 1,3-Bisphospho-D-glycerate | cytosol | 1.2.1.12, 1.2.1.59 | PK28_RS11420 | -
ATP:3-phospho-D-glycerate 1-phosphotransferase | ATP + 3-Phosphoglycerate <-> ADP + 1,3-Bisphospho-D-glycerate | cytosol | 2.7.2.3 | PK28_RS07395 | -
3-Phospho-D-glyceroyl phosphate phosphohydrolase | H2O + 1,3-Bisphospho-D-glycerate -> Phosphate + H+ + 3-Phosphoglycerate | cytosol | 3.6.1.7 | PK28_RS05415 | -
2-Phospho-D-glycerate 2,3-phosphomutase | 2-Phospho-D-glycerate <-> 3-Phosphoglycerate | cytosol | 5.4.2.1, 5.4.2.11, 5.4.2.12 | PK28_RS01360 | -
D-glyceraldehyde-3-phosphate aldose-ketose-isomerase | Glyceraldehyde3-phosphate <-> Glycerone-phosphate | cytosol | 5.3.1.1 | PK28_RS03995 | -
Ethanol:NAD+ oxidoreductase | NAD + Ethanol <-> NADH + H+ + Acetaldehyde | cytosol | 1.1.1.1, 1.1.1.71 | PK28_RS04870 and PK28_RS13315 | -
Acetaldehyde:NAD+ oxidoreductase | H2O + NAD + Acetaldehyde -> NADH + Acetate + 2 H+ | cytosol | 1.2.1.3, 1.2.1.5 | PK28_RS05235 and PK28_RS00190 | -
Acetate:CoA ligase (AMP-forming) | ATP + CoA + Acetate <-> PPi + AMP + Acetyl-CoA + H+ | cytosol | 6.2.1.1 | PK28_RS09330 and PK28_RS09335 | -
acetyl-CoA:enzyme N6-(dihydrolipoyl)lysine S-acetyltransferase | Acetyl-CoA + Dihydrolipoamide <-> CoA + S-Acetyldihydrolipoamide | cytosol | 2.3.1.12 | PK28_RS12835 | -
2-(alpha-Hydroxyethyl)thiamine diphosphate:lipoamide | Lipoamide + 2-Hydroxyethyl-ThPP <-> TPP + S-Acetyldihydrolipoamide | cytosol | 1.2.4.1 | PK28_RS01945 and PK28_RS08535 | -
pyruvate:thiamin diphosphate acetaldehydetransferase (decarboxylating) | Pyruvate + TPP + H+ -> CO2 + 2-Hydroxyethyl-ThPP | cytosol | 1.2.4.1, 2.2.1.6, 4.1.1.1 | PK28_RS01945 and PK28_RS08535 | -
alpha-D-Glucose 1-phosphate 1,6-phosphomutase | Glucose-1-phosphate <-> D-glucose-6-phosphate | cytosol | 5.4.2.2, 5.4.2.5 | PK28_RS12195 | -
D-glucose 1-epimerase | D-Glucose <-> beta-D-Glucose | cytosol | 5.1.3.3 | PK28_RS16770 and PK28_RS07025 | -
ATP:beta-D-glucose 6-phosphotransferase | ATP + beta-D-Glucose <-> ADP + H+ + beta-D-Glucose 6-phosphate | cytosol | 2.7.1.1, 2.7.1.2 | PK28_RS17700 | -
beta-D-Glucose 6-phosphate ketol-isomerase | beta-D-Glucose 6-phosphate <-> D-fructose-6-phosphate | cytosol | 5.3.1.9 | PK28_RS03310 | -